# NPFFR2
Organism: Pan troglodytes

Ligands in cell-cell communication lists:
- HCRT: listed by ConnectomeDB2025; inferred from the human pair; PMID 12609745
- KISS1: listed by ConnectomeDB2025; inferred from the human pair; PMID 24900254
- NPFF: listed by ConnectomeDB2025; inferred from the human pair; PMID 10851242, 11024015, 11481330, 12609745
- NPVF: listed by ConnectomeDB2025; inferred from the human pair; PMID 11481330
- NPY: listed by ConnectomeDB2025; inferred from the human pair; PMID 11325787
- PRLH: listed by ConnectomeDB2025; inferred from the human pair; PMID 23911743
- QRFP: listed by ConnectomeDB2025; inferred from the human pair; PMID 23911743